Organism: Pisum sativum
Source: MapMan bin assignment (PLAZA 5.0)

Component (1):
Psat1g025400

Topoisomerase component (1):
Psat5g097840

MapMan bin: Chromatin organisation > post-translational histone modification > histone arginine methylation > TDRD3-TOP3B methyl-arginine reader complex
Identifier: 12.3.4.3
Parent bin: Chromatin organisation > post-translational histone modification > histone arginine methylation
Child terms with annotated genes: Chromatin organisation > post-translational histone modification > histone arginine methylation > TDRD3-TOP3B methyl-arginine reader complex > reader component TDRD3 (1); Chromatin organisation > post-translational histone modification > histone arginine methylation > TDRD3-TOP3B methyl-arginine reader complex > topoisomerase component TOP3b (1)
